Pathway: Carbon fixation in photosynthetic organisms - Pseudomonas soli
KEGG pathway pmos00710
Organism: Pseudomonas soli (Prokaryotes > Bacteria > other Gammaproteobacteria > Pseudomonas)
Derived from the reference map by orthology, which does not show that the pathway is active here.
Only part of this genome's gene assignments is listed here.
Class: Metabolism > Energy metabolism

C4-dicarboxylic acid cycle, phosphoenolpyruvate carboxykinase type (module M00170, partly present):
1) Phosphoenolpyruvate => Oxaloacetate. Orthophosphate + Oxaloacetate <=> H2O + Phosphoenolpyruvate + CO2 (R00345, EC 4.1.1.31). Catalysed by phosphoenolpyruvate carboxylase: O165_017190.
2) Oxaloacetate <=> L-Aspartate. Reaction R00355.
3) L-Aspartate <=> Oxaloacetate. Reaction R00355.
4) Oxaloacetate => Phosphoenolpyruvate. ATP + Oxaloacetate <=> ADP + Phosphoenolpyruvate + CO2 (R00341, EC 4.1.1.49). Catalysed by phosphoenolpyruvate carboxykinase (ATP): O165_025160.

Further reactions:
3-Phospho-D-glyceroyl phosphate => D-Glyceraldehyde 3-phosphate. D-Glyceraldehyde 3-phosphate + Orthophosphate + NAD+ <=> 3-Phospho-D-glyceroyl phosphate + NADH + H+ (R01061, EC 1.2.1.12). Catalysed by glyceraldehyde 3-phosphate dehydrogenase (phosphorylating): O165_004620.
D-Erythrose 4-phosphate + D-Fructose 6-phosphate => Sedoheptulose 7-phosphate + D-Glyceraldehyde 3-phosphate. Sedoheptulose 7-phosphate + D-Glyceraldehyde 3-phosphate <=> D-Erythrose 4-phosphate + D-Fructose 6-phosphate (R08575, EC 2.2.1.2). Catalysed by transaldolase: O165_004715.
D-Ribose 5-phosphate <=> D-Ribulose 5-phosphate (R01056, EC 5.3.1.6). Catalysed by ribose 5-phosphate isomerase A: O165_021775.
